Organism: Zea mays
Source: MapMan bin assignment (MapMan store resource 537)

Component (3):
LOC100192817, LOC100381550, LOC100500963

MapMan bin: RNA processing > mRNA silencing > transacting siRNA pathway > DRB4-DRB7.1 dsRNA-binding regulator complex
Identifier: 16.5.1.5
Parent bin: RNA processing > mRNA silencing > transacting siRNA pathway
Child terms with annotated genes: RNA processing > mRNA silencing > transacting siRNA pathway > DRB4-DRB7.1 dsRNA-binding regulator complex > component DRB7 (3)
